A KEGG organism pathway
Organism: Cnuibacter physcomitrellae (Prokaryotes > Bacteria > Actinomycetota > Cnuibacter)
Genes are placed on KEGG's reference pathway by orthology. The organism may not use every step.

Reaction sequence 1:
1) D-Fructose 6-phosphate => D-Glucosamine 6-phosphate. L-Glutamine + D-Fructose 6-phosphate <=> L-Glutamate + D-Glucosamine 6-phosphate (R00768, EC 2.6.1.16). Catalysed by glutamine---fructose-6-phosphate transaminase (isomerizing): B5808_04895.
2) D-Glucosamine 6-phosphate <=> alpha-D-Glucosamine 1-phosphate. alpha-D-Glucosamine 1-phosphate <=> D-Glucosamine 6-phosphate (R02060, EC 5.4.2.10). Catalysed by phosphoglucosamine mutase: B5808_04885.
3) alpha-D-Glucosamine 1-phosphate => N-Acetyl-alpha-D-glucosamine 1-phosphate. Acetyl-CoA + alpha-D-Glucosamine 1-phosphate <=> CoA + N-Acetyl-alpha-D-glucosamine 1-phosphate (R05332, EC 2.3.1.157). Catalysed by bifunctional UDP-N-acetylglucosamine pyrophosphorylase / glucosamine-1-phosphate N-acetyltransferase: B5808_05990.
4) N-Acetyl-alpha-D-glucosamine 1-phosphate => UDP-N-acetyl-alpha-D-glucosamine. UTP + N-Acetyl-alpha-D-glucosamine 1-phosphate <=> Diphosphate + UDP-N-acetyl-alpha-D-glucosamine (R00416, EC 2.7.7.23). Catalysed by bifunctional UDP-N-acetylglucosamine pyrophosphorylase / glucosamine-1-phosphate N-acetyltransferase: B5808_05990.
5) UDP-N-acetyl-alpha-D-glucosamine => UDP-N-acetyl-3-(1-carboxyvinyl)-D-glucosamine. Phosphoenolpyruvate + UDP-N-acetyl-alpha-D-glucosamine <=> UDP-N-acetyl-3-(1-carboxyvinyl)-D-glucosamine + Orthophosphate (R00660, EC 2.5.1.7). Catalysed by UDP-N-acetylglucosamine 1-carboxyvinyltransferase: B5808_12045.
6) UDP-N-acetyl-3-(1-carboxyvinyl)-D-glucosamine => UDP-N-acetylmuramate. UDP-N-acetylmuramate + NAD+ <=> UDP-N-acetyl-3-(1-carboxyvinyl)-D-glucosamine + NADH + H+ (R03191, EC 1.3.1.98). Catalysed by UDP-N-acetylmuramate dehydrogenase: B5808_14125. Alternatively: UDP-N-acetylmuramate + NADP+ <=> UDP-N-acetyl-3-(1-carboxyvinyl)-D-glucosamine + NADPH + H+ (R03192, EC 1.3.1.98). Catalysed by UDP-N-acetylmuramate dehydrogenase: B5808_14125.

Reaction sequence 2:
1) alpha-D-Glucose => alpha-D-Glucose 6-phosphate. ATP + alpha-D-Glucose <=> ADP + alpha-D-Glucose 6-phosphate (R01786, EC 2.7.1.2). Catalysed by glucokinase: B5808_07060; glucokinase: B5808_05160, B5808_07865. Alternatively: Polyphosphate + alpha-D-Glucose <=> Polyphosphate + alpha-D-Glucose 6-phosphate (R02189, EC 2.7.1.63). Catalysed by polyphosphate glucokinase: B5808_09900.
2) alpha-D-Glucose 6-phosphate <=> D-Glucose 1-phosphate. D-Glucose 1-phosphate <=> alpha-D-Glucose 6-phosphate (R00959, EC 5.4.2.2). Catalysed by phosphoglucomutase: B5808_03070.
3) D-Glucose 1-phosphate <=> UDP-glucose. UTP + D-Glucose 1-phosphate <=> Diphosphate + UDP-glucose (R00289, EC 2.7.7.9). Catalysed by UTP--glucose-1-phosphate uridylyltransferase: B5808_05660.

Reaction sequence 3:
1) D-Fructose 6-phosphate <=> D-Mannose 6-phosphate. D-Mannose 6-phosphate <=> D-Fructose 6-phosphate (R00772, EC 5.3.1.8). Catalysed by mannose-6-phosphate isomerase: B5808_12665, B5808_17050.
2) D-Mannose 6-phosphate <=> D-Mannose 1-phosphate (R01818, EC 5.4.2.8). Catalysed by phosphomannomutase: B5808_12945.
3) D-Mannose 1-phosphate <=> GDP-mannose. GTP + D-Mannose 1-phosphate <=> Diphosphate + GDP-mannose (R00885, EC 2.7.7.13). Catalysed by mannose-1-phosphate guanylyltransferase: B5808_13040.

Reaction sequence 4:
1) alpha-D-Galactose => alpha-D-Galactose 1-phosphate. ATP + alpha-D-Galactose <=> ADP + alpha-D-Galactose 1-phosphate (R01092, EC 2.7.1.6). Catalysed by galactokinase: B5808_15460.
2) alpha-D-Galactose 1-phosphate <=> UDP-alpha-D-galactose. UDP-glucose + alpha-D-Galactose 1-phosphate <=> D-Glucose 1-phosphate + UDP-alpha-D-galactose (R00955, EC 2.7.7.12). Catalysed by UDPglucose--hexose-1-phosphate uridylyltransferase: B5808_15455.

Further reactions:
  UDP-glucose => UDP-glucuronate. UDP-glucose + H2O + 2 NAD+ <=> UDP-glucuronate + 2 NADH + 2 H+ (R00286, EC 1.1.1.22). Catalysed by UDPglucose 6-dehydrogenase: B5808_13420.
  UDP-glucose <=> UDP-alpha-D-galactose (R00291, EC 5.1.3.2). Catalysed by UDP-glucose 4-epimerase: B5808_12730, B5808_15465.
  D-Glucosamine 6-phosphate => D-Fructose 6-phosphate. D-Glucosamine 6-phosphate + H2O <=> D-Fructose 6-phosphate + Ammonia (R00765, EC 3.5.99.6). Catalysed by glucosamine-6-phosphate deaminase: B5808_05165.
  N-Acetyl-D-glucosamine 6-phosphate => D-Glucosamine 6-phosphate. N-Acetyl-D-glucosamine 6-phosphate + H2O <=> D-Glucosamine 6-phosphate + Acetate (R02059, EC 3.5.1.25). Catalysed by N-acetylglucosamine-6-phosphate deacetylase: B5808_05125.
  Chitobiose => N-Acetyl-D-glucosamine. Chitobiose + H2O <=> 2 N-Acetyl-D-glucosamine (R00022, EC 3.2.1.52). Catalysed by beta-N-acetylhexosaminidase: B5808_05155, B5808_15865.
  alpha-D-Glucose 6-phosphate <=> beta-D-Fructose 6-phosphate (R02740, EC 5.3.1.9). Catalysed by glucose-6-phosphate isomerase: B5808_09060; glucose-6-phosphate isomerase, archaeal: B5808_00725.
  alpha-D-Glucose 6-phosphate <=> D-Fructose 6-phosphate (R13199, EC 5.3.1.9). Catalysed by glucose-6-phosphate isomerase: B5808_09060; glucose-6-phosphate isomerase, archaeal: B5808_00725.
  D-Glucose 1-phosphate <=> ADP-glucose. ATP + D-Glucose 1-phosphate <=> Diphosphate + ADP-glucose (R00948, EC 2.7.7.27). Catalysed by glucose-1-phosphate adenylyltransferase: B5808_08970.
  D-Glucose 1-phosphate => dTDP-glucose. dTTP + D-Glucose 1-phosphate <=> Diphosphate + dTDP-glucose (R02328, EC 2.7.7.24). Catalysed by glucose-1-phosphate thymidylyltransferase: B5808_12810.
  D-Fructose => D-Fructose 6-phosphate. ATP + D-Fructose <=> ADP + D-Fructose 6-phosphate (R00760, EC 2.7.1.4). Catalysed by fructokinase: B5808_01555.

Name of this pathway: Amino sugar and nucleotide sugar metabolism - Cnuibacter physcomitrellae
KEGG pathway cphy00520
Class: Metabolism > Glycan biosynthesis and metabolism

Modules complete in this genome:
  UDP-Glc biosynthesis, Glc => UDP-Glc (M00549)
  UDP-Gal biosynthesis, Gal => UDP-Gal (M00554)
  UDP-GlcNAc biosynthesis, prokaryotes, Fru-6P => UDP-GlcNAc (M00909)
  UDP-MurNAc biosynthesis, Fru-6P => UDP-MurNAc (M00995)
  GDP-Man biosynthesis, Fru-6P => GDP-Man (M01000)
